UMP biosynthesis via de novo pathway in Metschnikowia pulcherrima

Class: Pyrimidine metabolism. Proteins placed by automatic annotation (unreviewed entries).

Sub-pathway: (S)-dihydroorotate from bicarbonate
Step 2 of 3: aspartate carbamoyltransferase (EC 2.1.3.2); carbamoyl-phosphate synthase (glutamine-hydrolyzing) (EC 6.3.5.5); carbamoyl-phosphate synthase (ammonia) (EC 6.3.4.16); glutaminase (EC 3.5.1.2). Genes: HF325_005110 (A0A8H7GPA4)
  carbamoyl phosphate + L-aspartate = N-carbamoyl-L-aspartate + phosphate + H(+) [RHEA:20013]
  hydrogencarbonate + L-glutamine + 2 ATP + H2O = carbamoyl phosphate + L-glutamate + 2 ADP + phosphate + 2 H(+) [RHEA:18633]
  hydrogencarbonate + NH4(+) + 2 ATP = carbamoyl phosphate + 2 ADP + phosphate + 2 H(+) [RHEA:18029]
  L-glutamine + H2O = L-glutamate + NH4(+) [RHEA:15889]

Sub-pathway: orotate from (S)-dihydroorotate (quinone route)
Step 1 of 1: dihydroorotate dehydrogenase (quinone) (EC 1.3.5.2). Genes: HF325_001246 (A0A8H7GUR1)
  (S)-dihydroorotate + a quinone = orotate + a quinol [RHEA:30187]

Sub-pathway: UMP from orotate
Step 2 of 2: orotidine-5'-phosphate decarboxylase (EC 4.1.1.23). Genes: HF325_002348 (A0A8H7LCS2)
  orotidine 5'-phosphate + H(+) = UMP + CO2 [RHEA:11596]

Not placed at a step:
Other members. Genes: HF325_003450 (A0A8H7GSV3), HF325_000166 (A0A8H7LDQ4)
